A KEGG organism pathway
Organism: Candidatus Tachikawaea gelatinosa (Prokaryotes > Bacteria > Enterobacteria > Tachikawaea)
Derived from the reference map by orthology, which does not show that the pathway is active here.
Only part of this genome's gene assignments is listed here.

Reactions:
3-Methyl-2-oxobutanoic acid => 2-Dehydropantoate. 5,10-Methylenetetrahydrofolate + 3-Methyl-2-oxobutanoic acid + H2O <=> Tetrahydrofolate + 2-Dehydropantoate (R01226, EC 2.1.2.11). Catalysed by 3-methyl-2-oxobutanoate hydroxymethyltransferase: panB (TGUWTKB_3910).
Dephospho-CoA => CoA. ATP + Dephospho-CoA <=> ADP + CoA (R00130, EC 2.7.1.24). Catalysed by dephospho-CoA kinase: coaE (TGUWTKB_2100).
CoA + Apo-[acyl-carrier protein] => Acyl-carrier protein + Adenosine 3',5'-bisphosphate. CoA + Apo-[acyl-carrier protein] <=> Adenosine 3',5'-bisphosphate + Acyl-carrier protein (R01625, EC 2.7.8.7). Catalysed by holo-[acyl-carrier protein] synthase: acpS (TGUWTKB_4040).
Pyruvate => (S)-2-Acetolactate. (S)-2-Acetolactate + CO2 <=> 2 Pyruvate (R00226, EC 2.2.1.6). Catalysed by acetolactate synthase I/II/III large subunit: ilvI (TGUWTKB_2250); acetolactate synthase I/III small subunit: ilvH (TGUWTKB_2240).
(S)-2-Acetolactate => (R)-2,3-Dihydroxy-3-methylbutanoate. (R)-2,3-Dihydroxy-3-methylbutanoate + NADP+ <=> (S)-2-Acetolactate + NADPH + H+ (R04439, EC 1.1.1.86). Catalysed by ketol-acid reductoisomerase: ilvC (TGUWTKB_1620).
(R)-2,3-Dihydroxy-3-methylbutanoate => 3-Methyl-2-oxobutanoic acid. (R)-2,3-Dihydroxy-3-methylbutanoate <=> 3-Methyl-2-oxobutanoic acid + H2O (R04441, EC 4.2.1.9). Catalysed by dihydroxy-acid dehydratase: ilvD (TGUWTKB_1600).

Name of this pathway: Pantothenate and CoA biosynthesis - Candidatus Tachikawaea gelatinosa
KEGG pathway sbw00770
Class: Metabolism > Metabolism of cofactors and vitamins
